# C5-Branched dibasic acid metabolism - Paraburkholderia atlantica CCGE1002
KEGG pathway bge00660
Organism: Paraburkholderia atlantica CCGE1002 (Prokaryotes > Bacteria > Betaproteobacteria > Paraburkholderia)
Derived from the reference map by orthology, which does not show that the pathway is active here.
Class: Metabolism > Carbohydrate metabolism

Isoleucine biosynthesis, pyruvate => 2-oxobutanoate (module M00535, partly present)
Step 1: Pyruvate => (R)-2-Methylmalate. Reaction R07399. No gene is listed for this step.
Step 2: (R)-2-Methylmalate <=> 2-Methylmaleate. (R)-2-Methylmalate <=> 2-Methylmaleate + H2O (R03896, EC 4.2.1.35). Catalysed by 3-isopropylmalate/(R)-2-methylmalate dehydratase large subunit: BC1002_4332, BC1002_5203; 3-isopropylmalate/(R)-2-methylmalate dehydratase small subunit: BC1002_5205.
Step 3: 2-Methylmaleate <=> D-erythro-3-Methylmalate. 2-Methylmaleate + H2O <=> D-erythro-3-Methylmalate (R03898, EC 4.2.1.35). Catalysed by 3-isopropylmalate/(R)-2-methylmalate dehydratase large subunit: BC1002_4332, BC1002_5203; 3-isopropylmalate/(R)-2-methylmalate dehydratase small subunit: BC1002_5205.
Step 4: D-erythro-3-Methylmalate <=> 2-Oxobutanoate. 2-Oxobutanoate + CO2 + NADH + H+ <=> D-erythro-3-Methylmalate + NAD+ (R00994, EC 1.1.1.85). Catalysed by 3-isopropylmalate dehydrogenase: BC1002_5206.

Further reactions
* Pyruvate => Parapyruvate. Parapyruvate <=> 2 Pyruvate (R00008, EC 4.1.3.17). Catalysed by 4-hydroxy-4-methyl-2-oxoglutarate aldolase: BC1002_4702, BC1002_3310, BC1002_4701.
* Pyruvate => (S)-2-Acetolactate. (S)-2-Acetolactate + CO2 <=> 2 Pyruvate (R00226, EC 2.2.1.6). Catalysed by acetolactate synthase I/II/III large subunit: BC1002_3090, BC1002_0876, BC1002_0941; acetolactate synthase I/III small subunit: BC1002_0942.
* Itaconate <=> Itaconyl-CoA. ATP + Itaconate + CoA <=> ADP + Orthophosphate + Itaconyl-CoA (R02404, EC 6.2.1.5). Catalysed by succinyl-CoA synthetase alpha subunit: BC1002_2552; succinyl-CoA synthetase beta subunit: BC1002_2553.
* Itaconyl-CoA <=> Itaconate. Succinyl-CoA + Itaconate <=> Succinate + Itaconyl-CoA (R02407, EC 2.8.3.-). Catalysed by itaconate CoA-transferase: BC1002_5323, BC1002_5360.
* (S)-2-Methylmalate <=> (3S)-Citramalyl-CoA. Succinyl-CoA + (S)-2-Methylmalate <=> Succinate + (3S)-Citramalyl-CoA (R03154, EC 2.8.3.22). Catalysed by itaconate CoA-transferase: BC1002_5323, BC1002_5360.
